Valine, leucine and isoleucine biosynthesis - Phaeodactylum tricornutum
KEGG pathway pti00290
Organism: Phaeodactylum tricornutum (Eukaryotes > Protists > Stramenopiles > Diatoms)
The steps and any description are KEGG's general ones. This genome's genes are matched to them by orthology.
Class: Metabolism > Amino acid metabolism

[Valine/isoleucine biosynthesis, pyruvate => valine / 2-oxobutanoate => isoleucine (module M00019, partly present)]
Step 1: Pyruvate => (S)-2-Acetolactate. (S)-2-Acetolactate + CO2 <=> 2 Pyruvate (R00226, EC 2.2.1.6). Catalysed by acetolactate synthase I/II/III large subunit: PHATRDRAFT_56476.
Step 2: (S)-2-Acetolactate <=> 3-Hydroxy-3-methyl-2-oxobutanoic acid (R05071, EC 1.1.1.86). Catalysed by ketol-acid reductoisomerase: PHATRDRAFT_30967, PHATRDRAFT_bd348.
Step 3: 3-Hydroxy-3-methyl-2-oxobutanoic acid <=> (R)-2,3-Dihydroxy-3-methylbutanoate. (R)-2,3-Dihydroxy-3-methylbutanoate + NADP+ <=> 3-Hydroxy-3-methyl-2-oxobutanoic acid + NADPH + H+ (R04440, EC 1.1.1.86). Catalysed by ketol-acid reductoisomerase: PHATRDRAFT_30967, PHATRDRAFT_bd348.
* Alternative to steps 2-3: (S)-2-Acetolactate => (R)-2,3-Dihydroxy-3-methylbutanoate. (R)-2,3-Dihydroxy-3-methylbutanoate + NADP+ <=> (S)-2-Acetolactate + NADPH + H+ (R04439, EC 1.1.1.86). Catalysed by ketol-acid reductoisomerase: PHATRDRAFT_30967, PHATRDRAFT_bd348.
Step 4: (R)-2,3-Dihydroxy-3-methylbutanoate => 3-Methyl-2-oxobutanoic acid. (R)-2,3-Dihydroxy-3-methylbutanoate <=> 3-Methyl-2-oxobutanoic acid + H2O (R04441, EC 4.2.1.9). Catalysed by dihydroxy-acid dehydratase: PHATRDRAFT_20547.
Step 5: 3-Methyl-2-oxobutanoic acid => L-Valine. L-Valine + 2-Oxoglutarate <=> 3-Methyl-2-oxobutanoic acid + L-Glutamate (R01214, EC 2.6.1.42). Catalysed by branched-chain amino acid aminotransferase: PHATRDRAFT_28585, PHATRDRAFT_32849, PHATRDRAFT_43697, PHATRDRAFT_50793.
Step 6: New starting compound: 2-Oxobutanoate => (S)-2-Aceto-2-hydroxybutanoate. Pyruvate + 2-Oxobutanoate <=> (S)-2-Aceto-2-hydroxybutanoate + CO2 (R08648, EC 2.2.1.6). Catalysed by acetolactate synthase I/II/III large subunit: PHATRDRAFT_56476.
Step 7: (S)-2-Aceto-2-hydroxybutanoate <=> (R)-3-Hydroxy-3-methyl-2-oxopentanoate (R05069, EC 1.1.1.86). Catalysed by ketol-acid reductoisomerase: PHATRDRAFT_30967, PHATRDRAFT_bd348.
Step 8: (R)-3-Hydroxy-3-methyl-2-oxopentanoate <=> (R)-2,3-Dihydroxy-3-methylpentanoate. (R)-2,3-Dihydroxy-3-methylpentanoate + NADP+ <=> (R)-3-Hydroxy-3-methyl-2-oxopentanoate + NADPH + H+ (R05068, EC 1.1.1.86). Catalysed by ketol-acid reductoisomerase: PHATRDRAFT_30967, PHATRDRAFT_bd348.
Step 9: (R)-2,3-Dihydroxy-3-methylpentanoate => (S)-3-Methyl-2-oxopentanoic acid. (R)-2,3-Dihydroxy-3-methylpentanoate <=> (S)-3-Methyl-2-oxopentanoic acid + H2O (R05070, EC 4.2.1.9). Catalysed by dihydroxy-acid dehydratase: PHATRDRAFT_20547.
Step 10: (S)-3-Methyl-2-oxopentanoic acid => L-Isoleucine. L-Isoleucine + 2-Oxoglutarate <=> (S)-3-Methyl-2-oxopentanoic acid + L-Glutamate (R02199, EC 2.6.1.42). Catalysed by branched-chain amino acid aminotransferase: PHATRDRAFT_28585, PHATRDRAFT_32849, PHATRDRAFT_43697, PHATRDRAFT_50793.

[Leucine biosynthesis, 2-oxoisovalerate => 2-oxoisocaproate (module M00432, partly present)]
Step 1: 3-Methyl-2-oxobutanoic acid + Acetyl-CoA => alpha-Isopropylmalate. alpha-Isopropylmalate + CoA <=> Acetyl-CoA + 3-Methyl-2-oxobutanoic acid + H2O (R01213, EC 2.3.3.13). Catalysed by 2-isopropylmalate synthase: PHATRDRAFT_38362, PHATRDRAFT_44618.
Step 2: alpha-Isopropylmalate <=> (2R,3S)-3-Isopropylmalate. alpha-Isopropylmalate <=> 2-Isopropylmaleate + H2O (R03968, EC 4.2.1.33). Catalysed by 3-isopropylmalate dehydratase: PHATRDRAFT_24772. Then: (2R,3S)-3-Isopropylmalate <=> 2-Isopropylmaleate + H2O (R04001, EC 4.2.1.33). Catalysed by 3-isopropylmalate dehydratase: PHATRDRAFT_24772.
Step 3: (2R,3S)-3-Isopropylmalate => 4-Methyl-2-oxopentanoate. Reaction R04426 then R01652. No gene is listed for this step.

[Further reactions]
* L-Threonine => 2-Oxobutanoate. L-Threonine <=> 2-Oxobutanoate + Ammonia (R00996, EC 4.3.1.19). Catalysed by threonine dehydratase: PHATRDRAFT_19518; L-serine/L-threonine ammonia-lyase: L-SD (PHATRDRAFT_bd877).
* L-Leucine <=> 4-Methyl-2-oxopentanoate. L-Leucine + 2-Oxoglutarate <=> 4-Methyl-2-oxopentanoate + L-Glutamate (R01090, EC 2.6.1.42). Catalysed by branched-chain amino acid aminotransferase: PHATRDRAFT_28585, PHATRDRAFT_32849, PHATRDRAFT_43697, PHATRDRAFT_50793.
